Lipopolysaccharide Biosynthesis / Recycling in Sulfuricella denitrificans skB26
Subsystem of EMBL GEMs Sulfuricella denitrificans skB26, a genome-scale metabolic model of Sulfuricella denitrificans skB26. It holds 34 reactions and 32 genes.
The model file names no subsystems; reactions are grouped by the subsystem or pathway that their identifiers have in BiGG, VMH, KEGG or MetaCyc, so a group may be only a fragment of its pathway.

1. 3-deoxy -D-manno-octulosonic -acid 8-phosphate synthase, EC 2.5.1.55
   D-Arabinose 5-phosphate + H2O + Phosphoenolpyruvate → 3-Deoxy-D-manno-octulosonate 8-phosphate + Phosphate  (cytosol)
   Genes: WP_009205611.1

2. 3-deoxy-manno-octulosonate-8-phosphatase, EC 3.1.3.45
   H2O + 3-Deoxy-D-manno-octulosonate 8-phosphate → 3-Deoxy-D-manno-2-octulosonate + Phosphate  (cytosol)
   Genes: WP_009206644.1

3. 3-deoxy-manno-octulosonate cytidylyltransferase, EC 2.7.7.38
   CTP + 3-Deoxy-D-manno-2-octulosonate → CMP-3-deoxy-D-manno-octulosonate + Diphosphate  (cytosol)
   Genes: WP_009204895.1

4. 3-deoxy-D-manno-octulosonic acid transferase, EC 2.4.99.12
   CMP-3-deoxy-D-manno-octulosonate + 2,3,2'3'-Tetrakis(beta-hydroxymyristoyl)-D-glucosaminyl-1,6-beta-D-glucosamine 1,4'-bisphosphate → CMP + H+ + KDO-lipid IV(A)  (cytosol)
   Genes: WP_009207323.1

5. 3-deoxy-D-manno-octulosonic acid transferase, EC 2.4.99.13
   CMP-3-deoxy-D-manno-octulosonate + KDO-lipid IV(A) → CMP + H+ + KDO(2)-lipid IV(A)  (cytosol)
   Genes: WP_009207323.1

6. Endotoxin Synthesis (lauroyl transferase), EC 2.3.1.241
   Dodecanoyl-ACP (n-C12:0ACP) + KDO(2)-lipid IV(A) → Acyl carrier protein + KDO(2)-lipid IV(A) with laurate  (cytosol)
   Genes: WP_041673597.1

7. UDP-N-acetylglucosamine acyltransferase, EC 2.3.1.129
   (R)-3-Hydroxytetradecanoyl-[acyl-carrier protein] + UDP-N-acetyl-D-glucosamine ⇌ Acyl carrier protein + UDP-3-O-(3-hydroxytetradecanoyl)-N-acetylglucosamine  (cytosol)

8. UDP-3-O-acetylglucosamine deacetylase, EC 3.5.1.108
   H2O + UDP-3-O-(3-hydroxytetradecanoyl)-N-acetylglucosamine → Acetate + UDP-3-O-(3-hydroxytetradecanoyl)-D-glucosamine  (cytosol)
   Genes: WP_023506997.1

9. UDP-3-O-(3-hydroxymyristoyl)glucosamine acyltransferase, EC 2.3.1.191
   (R)-3-Hydroxytetradecanoyl-[acyl-carrier protein] + UDP-3-O-(3-hydroxytetradecanoyl)-D-glucosamine → Acyl carrier protein + H+ + UDP-2,3-bis(3-hydroxytetradecanoyl)glucosamine  (cytosol)
   Genes: WP_041673846.1

10. Lipid A disaccaride synthase, EC 2.4.1.182
   2,3-Bis(3-hydroxytetradecanoyl)-beta-D-glucosaminyl 1-phosphate + UDP-2,3-bis(3-hydroxytetradecanoyl)glucosamine → H+ + Lipid A Disaccharide + UDP  (cytosol)
   Genes: WP_009205600.1

11. Tetraacyldisaccharide 4'kinase, EC 2.7.1.130
   ATP + Lipid A Disaccharide → ADP + H+ + 2,3,2'3'-Tetrakis(beta-hydroxymyristoyl)-D-glucosaminyl-1,6-beta-D-glucosamine 1,4'-bisphosphate  (cytosol)
   Genes: WP_009204897.1

12. UDP-sugar hydrolase, EC 3.6.1.54
   H2O + UDP-2,3-bis(3-hydroxytetradecanoyl)glucosamine → 2 H+ + 2,3-Bis(3-hydroxytetradecanoyl)-beta-D-glucosaminyl 1-phosphate + UMP  (cytosol)
   Genes: WP_009204905.1 or WP_009206318.1

13. Endotoxin Synthesis (myristoyl transferase), EC 2.3.1.243
   KDO(2)-lipid IV(A) with laurate + Myristoyl-ACP (n-C14:0ACP) → Acyl carrier protein + KDO(2)-lipid (A)  (cytosol)

14. Heptosyltransferase I (LPS core synthesis), EC 2.4
   ADP-L-glycero-D-manno-heptose + KDO(2)-lipid (A) → ADP + H+ + Heptosyl-kdo2-lipidA  (cytosol)
   Genes: WP_023507050.1

15. Heptosyltransferase II (LPS core synthesis), EC 2
   ADP-L-glycero-D-manno-heptose + Heptosyl-kdo2-lipidA → ADP + H+ + Heptosyl-heptosyl-kdo2-lipidA  (cytosol)
   Genes: WP_009204967.1 or WP_084607549.1

16. Glucosyltransferase (LPS core synthesis) (glucosyl-(1->4Hep1)-heptosyl-(1->3)-heptosyl-(1->5)-kdo2-lipidA)
   Heptosyl-heptosyl-kdo2-lipidA + UDPglucose → H+ + UDP + Glucosyl-heptosyl-heptosyl-kdo2-lipidA  (cytosol)
   Genes: WP_009207325.1

17. Heptosyltransferase (LPS core synthesis) (heptosyl-(1->3Hep2)-glucosyl-(1->4Hep1)-heptosyl-(1->3)-heptosyl-(1->5)-kdo2-lipidA)
   ADP-L-glycero-D-manno-heptose + Glucosyl-heptosyl-heptosyl-kdo2-lipidA → ADP + H+ + Heptosyl-glucosyl-heptosyl-heptosyl-kdo2-lipidA  (cytosol)

18. Geobacter metallireucens modelified lipid A transport via ABC system (periplasm)
   ATP [cytosol] + H2O [cytosol] + Heptosyl-glucosyl-heptosyl-heptosyl-kdo2-lipidA [cytosol] → ADP [cytosol] + H+ [cytosol] + Phosphate [cytosol] + Heptosyl-glucosyl-heptosyl-heptosyl-kdo2-lipidA [periplasm]
   Genes: WP_041673655.1

19. 4-amino-4-deoxy-L-arabinotransferase (LPS lipid A modification, periplasmic face of membrane))
   Undecaprenyl phosphate-4-amino-4-deoxy-L-arabinose + Heptosyl-glucosyl-heptosyl-heptosyl-kdo2-lipidA → Undecaprenyl phosphate + 4-Amino-4-deoxy-L-arabinose modified core oligosaccharide lipid A (G. metallireducens, variant 1)  (periplasm)
   Genes: WP_084607485.1

20. G. metallireducens core lipid A transport via ABC system (periplasm to extracellular)
   ATP [cytosol] + H2O [cytosol] + 4-Amino-4-deoxy-L-arabinose modified core oligosaccharide lipid A (G. metallireducens, variant 1) [periplasm] → ADP [cytosol] + H+ [cytosol] + Phosphate [cytosol] + 4-Amino-4-deoxy-L-arabinose modified core oligosaccharide lipid A (G. metallireducens, variant 1) [extracellular space]

21. Undecaprenyl phosphate transport (cytoplasm to periplasm)
   Undecaprenyl phosphate [periplasm] → Undecaprenyl phosphate [cytosol]

22. Undecaprenyl phosphate-L-Ara4FN transferase
   Undecaprenyl phosphate + Uridine 5''-diphospho-{beta}-4-deoxy-4-formamido-L-arabinose → Undecaprenyl phosphate-4-amino-4-formyl-L-arabinose + UDP  (cytosol)
   Genes: WP_009204752.1 or WP_009204759.1 or WP_009205395.1

23. Undecaprenyl phosphate-L-Ara4FN formylase
   H2O + Undecaprenyl phosphate-4-amino-4-formyl-L-arabinose → Formate + Undecaprenyl phosphate-4-amino-4-deoxy-L-arabinose  (cytosol)
   Genes: WP_009204762.1

24. Transport (cytoplasm to periplasm)
   Undecaprenyl phosphate-4-amino-4-deoxy-L-arabinose [cytosol] → Undecaprenyl phosphate-4-amino-4-deoxy-L-arabinose [periplasm]

25. Lipid A transport via ABC system (periplasm)
   ATP [cytosol] + H2O [cytosol] + KDO(2)-lipid (A) [cytosol] → ADP [cytosol] + H+ [cytosol] + Phosphate [cytosol] + KDO(2)-lipid (A) [periplasm]
   Genes: WP_009207377.1 or WP_041673655.1

26. Lipid A transport via ABC system (periplasm to extracellular)
   ATP [cytosol] + H2O [cytosol] + KDO(2)-lipid (A) [periplasm] → ADP [cytosol] + H+ [cytosol] + Phosphate [cytosol] + KDO(2)-lipid (A) [extracellular space]

27. Sedoheptulose 7-phosphate isomerase, EC 5.3.1.28
   Sedoheptulose 7-phosphate → D-Glycero-D-manno-heptose 7-phosphate  (cytosol)
   Genes: WP_009205498.1

28. D-glycero-D-manno-heptose 7-phosphate kinase
   ATP + D-Glycero-D-manno-heptose 7-phosphate → ADP + D-Glycero-D-manno-heptose 1,7-bisphosphate + H+  (cytosol)
   Genes: WP_009205500.1 or WP_009206171.1

29. D-glycero-D-manno-heptose 1,7-bisphosphate phosphatase
   D-Glycero-D-manno-heptose 1,7-bisphosphate + H2O → D-Glycero-D-manno-heptose 1-phosphate + Phosphate  (cytosol)

30. D-glycero-D-manno-hepose 1-phosphate adenyltransferase, EC 2.7.7.70
   ATP + D-Glycero-D-manno-heptose 1-phosphate + H+ → ADP-D-glycero-D-manno-heptose + Diphosphate  (cytosol)
   Genes: WP_009205500.1 or WP_009206171.1

31. ADP-D-glycero-D-manno-heptose epimerase, EC 5.1.3.20
   ADP-D-glycero-D-manno-heptose → ADP-L-glycero-D-manno-heptose  (cytosol)
   Genes: WP_009206170.1

32. UDP-glucuronate C-4'' decarboxylase, EC 1.1.1.305
   NAD+ + UDP-D-glucuronate → CO2 + NADH + UDP-4-keto-pyranose  (cytosol)
   Genes: WP_009207337.1 or WP_009207773.1

33. UDP-4''-ketopentose:UDP-4-amino-4-deoxy-L-arabinose aminotransferase, EC 2.6.1.87
   L-Glutamate + UDP-4-keto-pyranose ⇌ 2-Oxoglutarate + Uridine 5''-diphospho-{beta}-4-deoxy-4-amino-L-arabinose  (cytosol)
   Genes: WP_009205565.1 or WP_009207333.1 or WP_051338791.1

34. UDP-L-Ara4N formyltransferase, EC 2.1.2.13
   10-Formyltetrahydrofolate + Uridine 5''-diphospho-{beta}-4-deoxy-4-amino-L-arabinose → H+ + 5,6,7,8-Tetrahydrofolate + Uridine 5''-diphospho-{beta}-4-deoxy-4-formamido-L-arabinose  (cytosol)
   Genes: WP_009204760.1 or WP_009207337.1